# B4galt4
Organism: Mus musculus (translated from human by orthology)
Identifier: Q9JJ04
Protein name: Beta-1,4-galactosyltransferase 4

Regulation collected from pathway and interaction resources:
- Ar (Androgen receptor) regulates transcription of B4galt4 [HTRIdb; PMID 20610535]